# transforming growth factor-beta Smad dependent signaling pathway

Organism: Heterocephalus glaber
Source: Rat Genome Database Pathway Ontology annotations
Evidence codes: ISO sequence orthology

Transforming growth factor-beta (TGF-beta) signaling is one of the best characterized modules of the Tgf-b superfamily pathways. Binding to the type II receptor leads to activation of the type I receptor and subsequent activation of the Smad pathway. Nuclear translocation of Smad(s) and interaction with transcription factors leads to activation or repression of many genes.

Genes annotated directly (25):
- Fkbp1a (FKBP prolyl isomerase 1A): ISO from PID; ISO PMID:12809600
- Tgfbr1 (transforming growth factor beta receptor 1): ISO from PID; ISO PMID:12809600; ISO PMID:18684975
- Foxo4 (forkhead box O4): ISO PMID:16322555
- Runx2 (RUNX family transcription factor 2): ISO PMID:16322555
- Tgfbr3 (transforming growth factor beta receptor 3): ISO from PID; ISO PMID:12809600
- Atf3 (activating transcription factor 3): ISO PMID:16322555
- Zfyve9 (zinc finger FYVE-type containing 9): ISO from PID; ISO PMID:12809600
- Smurf1 (SMAD specific E3 ubiquitin protein ligase 1): ISO from PID; ISO PMID:12809600
- Tgfb2 (transforming growth factor beta 2): ISO from PID; ISO PMID:15109563
- Runx1 (RUNX family transcription factor 1): ISO PMID:16322555
- Smad4 (SMAD family member 4): ISO from PID; ISO PMID:12809600; ISO PMID:16959941
- Crebbp (CREB binding lysine acetyltransferase): ISO PMID:16322555
- Foxh1 (forkhead box H1): ISO PMID:16322555
- Tgfb1 (transforming growth factor beta 1): ISO from PID; ISO PMID:15109563
- Dcn (decorin): ISO PMID:12809600
- Creb1 (cAMP responsive element binding protein 1): ISO PMID:16891311
- Foxo3 (forkhead box O3): ISO PMID:16322555
- Smad3 (SMAD family member 3): ISO from PID; ISO PMID:12702545; ISO PMID:12809600
- Smurf2 (SMAD specific E3 ubiquitin protein ligase 2): ISO from PID; ISO PMID:12809600
- Tgfb3 (transforming growth factor beta 3): ISO from PID; ISO PMID:12809600
- Runx3 (RUNX family transcription factor 3): ISO PMID:16322555
- Smad2 (SMAD family member 2): ISO from PID; ISO PMID:12809600; ISO PMID:16959941
- Foxo1 (forkhead box O1): ISO PMID:16322555
- Tgfbr2 (transforming growth factor beta receptor 2): ISO from PID; ISO PMID:12809600; ISO PMID:18684975
- Smad7 (SMAD family member 7): ISO from PID; ISO PMID:12809600

Genes annotated directly: ISO from PID (39):
- Arrb2 (arrestin beta 2)
- Axin1 (axin 1)
- Bambi (BMP and activin membrane bound inhibitor)
- Camk2a (calcium/calmodulin dependent protein kinase II alpha)
- Cav1 (caveolin 1)
- Ccn2 (cellular communication network factor 2)
- Ctnnb1 (catenin beta 1)
- Dact2 (dishevelled binding antagonist of beta catenin 2)
- Daxx (death domain associated protein)
- Dynlrb1 (dynein light chain roadblock-type 1)
- Eif2a (eukaryotic translation initiation factor 2A)
- Grb2 (growth factor receptor bound protein 2)
- Itch (itchy E3 ubiquitin protein ligase)
- Map3k7 (mitogen-activated protein kinase kinase kinase 7)
- Nedd4l (NEDD4 like E3 ubiquitin protein ligase)
- Ocln (occludin)
- Pard6a (par-6 family cell polarity regulator alpha)
- Pdpk1 (3-phosphoinositide dependent protein kinase 1)
- Pml (PML nuclear body scaffold)
- Ppp1ca (protein phosphatase 1 catalytic subunit alpha)
- Ppp1r15a (protein phosphatase 1 regulatory subunit 15A)
- Ppp2ca (protein phosphatase 2 catalytic subunit alpha)
- Ppp2cb (protein phosphatase 2 catalytic subunit beta)
- Ppp2r2a (protein phosphatase 2 regulatory subunit Balpha)
- Rhoa (ras homolog family member A)
- Rnf111 (ring finger protein 111)
- Rps6kb1 (ribosomal protein S6 kinase B1)
- Shc1 (SHC adaptor protein 1)
- Skil (SKI like proto-oncogene)
- Sos1 (SOS Ras/Rac guanine nucleotide exchange factor 1)
- Sptbn1 (spectrin beta, non-erythrocytic 1)
- Strap (serine/threonine kinase receptor associated protein)
- Tab1 (TGF-beta activated kinase 1 (MAP3K7) binding protein 1)
- Tab2 (TGF-beta activated kinase 1 (MAP3K7) binding protein 2)
- Tgfbrap1 (transforming growth factor beta receptor associated protein 1)
- Wwp1 (WW domain containing E3 ubiquitin protein ligase 1)
- Yap1 (Yes1 associated transcriptional regulator)
- Ywhae (tyrosine 3-monooxygenase/tryptophan 5-monooxygenase activation protein epsilon)
- Zfyve16 (zinc finger FYVE-type containing 16)

Identifier: PW:0000490
Parent terms: is a transforming growth factor-beta signaling pathway; is a signaling pathway pertinent to development
Child terms with annotated genes: altered transforming growth factor-beta Smad dependent signaling pathway (7)
